AMP biosynthesis via de novo pathway in Mangrovactinospora gilvigrisea

Class: Purine metabolism. Proteins placed by automatic annotation (unreviewed entries).

Sub-pathway: AMP from IMP
Step 1 of 2: adenylosuccinate synthase (EC 6.3.4.4). Genes: purA (BIV57_15675, A0A1J7BD64)
  IMP + L-aspartate + GTP = N(6)-(1,2-dicarboxyethyl)-AMP + GDP + phosphate + 2 H(+) [RHEA:15753]
Step 2 of 2: adenylosuccinate lyase (EC 4.3.2.2). Genes: BIV57_04645 (A0A1J7BJ64)
  N(6)-(1,2-dicarboxyethyl)-AMP = fumarate + AMP [RHEA:16853]
  (2S)-2-[5-amino-1-(5-phospho-beta-D-ribosyl)imidazole-4-carboxamido]succinate = 5-amino-1-(5-phospho-beta-D-ribosyl)imidazole-4-carboxamide + fumarate [RHEA:23920]
